Organism: Massilia oculi. Proteins placed by automatic annotation (unreviewed entries).

Sub-pathway: L-cysteine from L-serine
Step 2 of 2: cysteine synthase (EC 2.5.1.47). Genes: DIR46_06110 (A0A2S2DFD7), cysK (DIR46_16285, A0A2S2DKK0)
  O-acetyl-L-serine + hydrogen sulfide = L-cysteine + acetate [RHEA:14829]

Pathway: L-cysteine biosynthesis (amino-acid biosynthesis) in Massilia oculi.
